beta-Lactam resistance - Delftia tsuruhatensis
KEGG pathway dts01501
Organism: Delftia tsuruhatensis (Prokaryotes > Bacteria > Betaproteobacteria > Delftia)
Projected from a reference pathway through KEGG orthologs, so not all of it need apply to this organism.
Class: Human Diseases > Drug resistance: antimicrobial

The beta-lactam antibiotics are the most widely used group of antibiotics, which exert their effect by interfering with the structural crosslinking of peptidoglycans in bacterial cell walls. Over the past decades, a rapid increase in the number of beta-lactam-resistant clinical isolates is observed. Bacterial resistance to beta-lactam antibiotics can be achieved by any of the following strategies: producing inactivating enzymes called beta-lactamases, altering the beta-lactam targets of penicillin-binding proteins (PBPs), reducing transport of beta-lactams into the periplasmic space via changes in porins, and using the mechanisms for exclusion of beta-lactams by way of efflux pumps. Resistance may result from intrinsic properties of organisms, through gene mutations, and through plasmid- and transposon-specified genes.

Interactions and regulation (reference wiring, genes placed by orthology):
* Key: -> activation, -| inhibition, => induced expression, =| repressed expression, --- binding, -+- dissociation, ..> indirect effect, -/- lost interaction, ... state change.
* UDPMurNAc(oyl-L-Ala-D-gamma-Glu-L-Lys-D-Ala-D-Ala) -| BI380_00855 [ampR]
* BI380_26335 [adeS] -> BI380_26345 [adeB] (indirect effect)
* BI380_01020 [oxa] -| beta-Lactam antibiotics
* beta-Lactam antibiotics -| BI380_27205 [mrcA]/BI380_20235 [mrcA]; BI380_23715 [mrdA]; BI380_17110 [ftsI]; the complex of BI380_24115 [acrB]/BI380_26345 [adeB] + BI380_24120 [acrA]/BI380_02520 [acrA] + BI380_05795 [tolC] group (BI380_05795 [tolC], BI380_24110 [oprM], BI380_02105 [oprM], BI380_06990 [oprM], BI380_20920 [oprM])
* beta-Lactam antibiotics -> BI380_23540 [ampG]/BI380_19140 [ampG] (indirect effect)
* BI380_23540 [ampG]/BI380_19140 [ampG] -> BI380_28985 [nagZ] (indirect effect)
* BI380_28985 [nagZ] -| BI380_00855 [ampR] (indirect effect)
* BI380_00860 [penP] -| beta-Lactam antibiotics
* BI380_26340 [adeR] -> BI380_26345 [adeB] (indirect effect)

Genes:
* BI380_23540: AmpG family muropeptide MFS transporter [K08218]
* BI380_19140: MFS transporter [K08218]
* BI380_28985: beta-N-acetylhexosaminidase [K01207; EC 3.2.1.52]
* BI380_00855: LysR family transcriptional regulator [K17850]
* BI380_00860: class A beta-lactamase [K17836; EC 3.5.2.6]
* BI380_11975: RNA ligase RtcB family protein [K18148]
* BI380_24120: efflux transporter periplasmic adaptor subunit [K03585]
* BI380_02520: efflux transporter periplasmic adaptor subunit [K03585]
* BI380_24115: multidrug efflux RND transporter permease subunit [K18138]
* BI380_24110: multidrug transporter [K18139]
* BI380_02105: transporter [K18139]
* BI380_06990: hypothetical protein [K18139]
* BI380_20920: RND transporter [K18139]
* BI380_26335: two-component sensor histidine kinase [K18143; EC 2.7.13.3]
* BI380_26340: DNA-binding response regulator [K18144]
* BI380_26345: multidrug efflux RND transporter permease subunit [K18146]
* BI380_05795: channel protein TolC [K12340]
* BI380_27205: penicillin-binding protein [K05366; EC 2.4.99.28, 3.4.16.4]
* BI380_20235: penicillin-binding protein [K05366; EC 2.4.99.28, 3.4.16.4]
* BI380_23715: penicillin-binding protein 2 [K05515; EC 3.4.16.4]
* BI380_17110: cell division protein [K03587; EC 3.4.16.4]
* BI380_01020: class D beta-lactamase [K17838; EC 3.5.2.6]
